Steroid degradation - Mycolicibacter heraklionensis
KEGG pathway mher00984
Organism: Mycolicibacter heraklionensis (Prokaryotes > Bacteria > Actinomycetota > Mycolicibacter)
Genes are placed on KEGG's reference pathway by orthology. The organism may not use every step.
Class: Metabolism > Xenobiotics biodegradation and metabolism

[Reactions]
* Cholesterol => Cholest-4-en-3-one. Cholesterol + Oxygen <=> Cholest-4-en-3-one + Hydrogen peroxide (R01459, EC 1.1.3.6). Catalysed by cholesterol oxidase: K3U94_01630, K3U94_04560, K3U94_18150.
* Cholest-4-en-3-one => Delta4-Dafachronic acid. Cholest-4-en-3-one + 6 Reduced ferredoxin + 6 H+ + 3 Oxygen <=> Delta4-Dafachronic acid + 6 Oxidized ferredoxin + 4 H2O (R11357, EC 1.14.15.29). Catalysed by cholest-4-en-3-one 26-monooxygenase: K3U94_16065, K3U94_20385, K3U94_20795, K3U94_20850.
* Androstenedione => Androsta-1,4-diene-3,17-dione. Androstenedione + Acceptor <=> Androsta-1,4-diene-3,17-dione + Reduced acceptor (R09884, EC 1.3.99.4). Catalysed by 3-oxosteroid 1-dehydrogenase: K3U94_19590, K3U94_20800.
* Androsta-1,4-diene-3,17-dione => 9alpha-Hydroxyandrosta-1,4-diene-3,17-dione. Androsta-1,4-diene-3,17-dione + 2 Reduced ferredoxin + 2 H+ + Oxygen <=> 9alpha-Hydroxyandrosta-1,4-diene-3,17-dione + 2 Oxidized ferredoxin + H2O (R09860, EC 1.14.15.30). Catalysed by 3-ketosteroid 9alpha-monooxygenase subunit A: K3U94_08890, K3U94_20720; 3-ketosteroid 9alpha-monooxygenase subunit B: K3U94_21035, K3U94_19910.
* 3-Hydroxy-9,10-secoandrosta-1,3,5(10)-triene-9,17-dione => 3,4-Dihydroxy-9,10-secoandrosta-1,3,5(10)-triene-9,17-dione. 3-Hydroxy-9,10-secoandrosta-1,3,5(10)-triene-9,17-dione + Reduced FMN + Oxygen <=> 3,4-Dihydroxy-9,10-secoandrosta-1,3,5(10)-triene-9,17-dione + FMN + H2O (R09819, EC 1.14.14.12). Catalysed by 3-hydroxy-9,10-secoandrosta-1,3,5(10)-triene-9,17-dione monooxygenase: K3U94_06965, K3U94_07020, K3U94_13130, K3U94_20455, K3U94_20460, K3U94_21030; 3-hydroxy-9,10-secoandrosta-1,3,5(10)-triene-9,17-dione monooxygenase reductase component: K3U94_21020.
* 3,4-Dihydroxy-9,10-secoandrosta-1,3,5(10)-triene-9,17-dione => 3-Hydroxy-5,9,17-trioxo-4,5:9,10-disecoandrosta-1(10),2-dien-4-oate. 3,4-Dihydroxy-9,10-secoandrosta-1,3,5(10)-triene-9,17-dione + Oxygen <=> 3-Hydroxy-5,9,17-trioxo-4,5:9,10-disecoandrosta-1(10),2-dien-4-oate (R04597, EC 1.13.11.25). Catalysed by 3,4-dihydroxy-9,10-secoandrosta-1,3,5(10)-triene-9,17-dione 4,5-dioxygenase: K3U94_21025.
* 3-Hydroxy-5,9,17-trioxo-4,5:9,10-disecoandrosta-1(10),2-dien-4-oate => 3-[(3aS,4S,7aS)-7a-Methyl-1,5-dioxo-octahydro-1H-inden-4-yl]propanoate. 3-Hydroxy-5,9,17-trioxo-4,5:9,10-disecoandrosta-1(10),2-dien-4-oate + H2O <=> 3-[(3aS,4S,7aS)-7a-Methyl-1,5-dioxo-octahydro-1H-inden-4-yl]propanoate + (2Z,4Z)-2-Hydroxyhexa-2,4-dienoate (R09883, EC 3.7.1.17). Catalysed by 4,5:9,10-diseco-3-hydroxy-5,9,17-trioxoandrosta-1(10),2-diene-4-oate hydrolase: K3U94_06260.
* 3-[(3aS,4S,7aS)-7a-Methyl-1,5-dioxo-octahydro-1H-inden-4-yl]propanoate => 3-[(3aS,4S,7aS)-7a-Methyl-1,5-dioxo-octahydro-1H-inden-4-yl]propanoyl-CoA. ATP + 3-[(3aS,4S,7aS)-7a-Methyl-1,5-dioxo-octahydro-1H-inden-4-yl]propanoate + CoA <=> AMP + Diphosphate + 3-[(3aS,4S,7aS)-7a-Methyl-1,5-dioxo-octahydro-1H-inden-4-yl]propanoyl-CoA (R10769, EC 6.2.1.41). Catalysed by HIP---CoA ligase: K3U94_19405, fadD3 (K3U94_20970).
* Cholest-4-en-3-one => (25R)-3-Oxocholest-4-en-26-oate. Cholest-4-en-3-one + 6 Reduced [2Fe-2S] ferredoxin + 3 Oxygen <=> (25R)-3-Oxocholest-4-en-26-oate + 6 Oxidized [2Fe-2S] ferredoxin + 4 H2O (R11361, EC 1.14.15.28). Catalysed by cholest-4-en-3-one 26-monooxygenase: K3U94_20645.
* Cholesterol => Cholest-4-en-3-one. Cholesterol + NAD+ <=> Cholest-4-en-3-one + NADH + H+ (R09920, EC 1.1.1.145, 5.3.3.1). Catalysed by 3beta-hydroxy-Delta5-steroid dehydrogenase / steroid Delta-isomerase: K3U94_05970.
* 5alpha-Androstane-3,17-dione => Androstenedione. 5alpha-Androstane-3,17-dione + Acceptor <=> Androstenedione + Reduced acceptor (R01834, EC 1.3.99.5). Catalysed by 3-oxo-5alpha-steroid 4-dehydrogenase: K3U94_11545, K3U94_10960.
* 5-Androstene-3,17-dione <=> Androstenedione (R09955, EC 5.3.3.1). Catalysed by steroid Delta-isomerase: K3U94_05790, K3U94_20690.
